7-cyano-7-deazaguanine biosynthesis in Flagellimonas lutimaris

Class: Purine metabolism. Proteins placed by automatic annotation (unreviewed entries).

Member: 6-carboxytetrahydropterin synthase (EC 4.1.2.50). Genes: D2V08_03580 (A0A3A1N9B9), D2V08_09045 (A0A3A1N9X5)
  7,8-dihydroneopterin 3'-triphosphate + H2O = 6-carboxy-5,6,7,8-tetrahydropterin + triphosphate + acetaldehyde + 2 H(+) [RHEA:27966]
Member: 7-carboxy-7-deazaguanine synthase (EC 4.3.99.3). Genes: queE (D2V08_04145, A0A3A1NDH0)
  6-carboxy-5,6,7,8-tetrahydropterin + H(+) = 7-carboxy-7-carbaguanine + NH4(+) [RHEA:27974]
